One subsystem of AGORA2 Anaerosalibacter massiliensis ND1, a genome-scale metabolic model of Anaerosalibacter massiliensis ND1, version 2.01: 7 reactions and 10 genes.

- Citrate ⇌ cis-Aconitate + H2O in the cytosol. aconitase (half-reaction A, Citrate hydro-lyase) (EC 4.2.1.3), encoded by BN1059_RS08715 and unknown gene.
- cis-Aconitate + H2O ⇌ Isocitrate in the cytosol. aconitase (half-reaction B, Isocitrate hydro-lyase) (EC 4.2.1.3), encoded by unknown gene and BN1059_RS08715.
- Isocitrate + NAD+ ⇌ 2-Oxoglutarate + CO2 + NADH in the cytosol. isocitrate dehydrogenase NAD (EC 1.1.1.41), encoded by BN1059_RS08720.
- CO2 + Reduced ferredoxin + Succinyl-CoA ⇌ 2-Oxoglutarate + CoA + Oxidized ferredoxin + H+ in the cytosol. 2-oxoglutarate synthase (rev) (EC 1.2.7.3), encoded by (BN1059_RS00385 or BN1059_RS10690) or (BN1059_RS00395 or BN1059_RS10680) or (BN1059_RS00390 or BN1059_RS10685) or (BN1059_RS00380 or BN1059_RS10695).
- Fumarate + Menaquinol 8 → Menaquinone 8 + Succinate in the cytosol. fumarate reductase (EC 1.3.99.1), no gene assigned.
- 2-Demethylmenaquinol 8 + Fumarate → 2-Demethylmenaquinone 8 + Succinate in the cytosol. fumarate reductase (EC 1.3.99.1), no gene assigned.
- Fumarate + Ubiquinol-8 → Ubiquinone-8 + Succinate in the cytosol. fumarate reductase (EC 1.3.99.1), no gene assigned.

Subsystem: Citric acid cycle